Protein biosynthesis > ribosome biogenesis > large ribosomal subunit (LSU) > LSU proteome > component RPL18
Secale cereale, MapMan bin assignment (PLAZA 5.0)

Identifier: 17.1.2.1.18
Parent bin: Protein biosynthesis > ribosome biogenesis > large ribosomal subunit (LSU) > LSU proteome

Genes assigned to this bin (4):
GWHGASIY001283 GWHGASIY006514 GWHGASIY001338 GWHGASIY019950
